Pathway: Sulfur relay system - Anaplasma marginale Florida
KEGG pathway amf04122
Organism: Anaplasma marginale Florida (Prokaryotes > Bacteria > Alphaproteobacteria > Anaplasma)
The steps and any description are KEGG's general ones. This genome's genes are matched to them by orthology.
Class: Genetic Information Processing > Folding, sorting and degradation

## Genes
* trmU (AMF_250): tRNA (5-methylaminomethyl-2-thiouridylate)-methyltransferase (trmU) [K00566; EC 2.8.1.13]
* thiS (AMF_027): sulfur carrier protein [K03154]
* nifS (AMF_489): cysteine desulfurase (nifS) (duplicated gene) [K04487; EC 2.8.1.7]
* nifS (AMF_490): Putative cystine defulfurase (nifS-like protein) [K04487; EC 2.8.1.7]
